# Mismatch repair - Pseudorhodobacter turbinis
KEGG pathway pseb03430
Organism: Pseudorhodobacter turbinis (Prokaryotes > Bacteria > Alphaproteobacteria > Pseudorhodobacter)
Derived from the reference map by orthology, which does not show that the pathway is active here.
Class: Genetic Information Processing > Replication and repair

## Genes
  mutS (EOK75_08635): DNA mismatch repair protein MutS [K03555]
  mutL (EOK75_10380): DNA mismatch repair endonuclease MutL [K03572]
  EOK75_04585: DNA helicase II [K03657; EC 5.6.2.4]
  EOK75_18125: exodeoxyribonuclease VII large subunit [K03601; EC 3.1.11.6]
  EOK75_07655: exodeoxyribonuclease VII small subunit [K03602; EC 3.1.11.6]
  recJ (EOK75_12440): single-stranded-DNA-specific exonuclease RecJ [K07462; EC 3.1.-.-]
  ssb (EOK75_14310): single-stranded DNA-binding protein [K03111]
  dnaE (EOK75_17065): DNA polymerase III subunit alpha [K02337; EC 2.7.7.7]
  EOK75_05835: DNA polymerase III subunit beta [K02338; EC 2.7.7.7]
  EOK75_11395: DNA polymerase III subunit gamma/tau [K02343; EC 2.7.7.7]
  EOK75_08020: DNA polymerase III subunit delta [K02340; EC 2.7.7.7]
  EOK75_12815: DNA polymerase III subunit delta' [K02341; EC 2.7.7.7]
  dnaQ (EOK75_08555): DNA polymerase III subunit epsilon [K02342; EC 2.7.7.7]
  EOK75_05115: DNA polymerase III subunit epsilon [K02342; EC 2.7.7.7]
  EOK75_12915: DNA polymerase III subunit chi [K02339; EC 2.7.7.7]
  ligA (EOK75_13940): NAD-dependent DNA ligase LigA [K01972; EC 6.5.1.2]
